Responses to stimuli: biotic stimuli and stresses

Organism: Physcomitrella patens
Source: Plant Reactome R-PPA-9612650; GO: response to stimulus (GO:0050896)

Inferred computationally, by protein orthology, from the curated rice pathway; names of forms and residue numbers follow that pathway's proteins.

Sub-pathways:
- Recognition of fungal and bacterial pathogens and immunity response

Genes (sub-pathways included) (1): LOC112276758